L-methionine biosynthesis via salvage pathway in Thermoproteus uzoniensis 768-20

Class: Amino-acid biosynthesis. Proteins placed by automatic annotation (unreviewed entries).

Sub-pathway: S-methyl-5-thio-alpha-D-ribose 1-phosphate from S-methyl-5'-thioadenosine (phosphorylase route)
Step 1 of 1: S-methyl-5'-thioadenosine phosphorylase (EC 2.4.2.28). Genes: mtnP (TUZN_1506, F2L250)
  S-methyl-5'-thioadenosine + phosphate = 5-(methylsulfanyl)-alpha-D-ribose 1-phosphate + adenine [RHEA:11852]
